Organism: Kushneria konosiri. Proteins placed by automatic annotation (unreviewed entries).

Member. Genes: B9G99_12095 (A0A2Z2H7W9)
  apo-[peptidyl-carrier protein] + CoA = holo-[peptidyl-carrier protein] + adenosine 3',5'-bisphosphate + H(+) [RHEA:46228]
  apo-[aryl-carrier protein] + CoA = holo-[aryl-carrier protein] + adenosine 3',5'-bisphosphate + H(+) [RHEA:48404]

Pathway: enterobactin biosynthesis (siderophore biosynthesis) in Kushneria konosiri.
